Glycolysis in Camellia oleifera

Class: Carbohydrate degradation. Proteins placed by automatic annotation (unreviewed entries).

Sub-pathway: D-glyceraldehyde 3-phosphate and glycerone phosphate from D-glucose
Step 4 of 4: fructose-bisphosphate aldolase (EC 4.1.2.13). Genes: F8V2Y3, L0HLF8, L0HNG6, L0HP42, FBA1 (A0A6B9D0M6), FBA3 (A0A6B9D0R9)
  beta-D-fructose 1,6-bisphosphate = D-glyceraldehyde 3-phosphate + dihydroxyacetone phosphate [RHEA:14729]

Sub-pathway: pyruvate from D-glyceraldehyde 3-phosphate
Step 5 of 5: pyruvate kinase (EC 2.7.1.40). Genes: D9I8E7
  pyruvate + ATP = phosphoenolpyruvate + ADP + H(+) [RHEA:18157]
